# Integrated stress response (ISR) signaling pathway - Candidatus Chromulinivorax destructor
KEGG pathway cdes04156
Organism: Candidatus Chromulinivorax destructor (Prokaryotes > Bacteria > Bacteria incertae sedis > Chromulinivorax)
The steps and any description are KEGG's general ones. This genome's genes are matched to them by orthology.
Only part of this genome's gene assignments is listed here.
Class: Cellular Processes > Cell growth and death

## Genes
* groL (C0J27_04065): chaperonin GroEL [K04077; EC 5.6.1.7]
